Pentose phosphate pathway in Streptomyces malaysiense

Class: Carbohydrate degradation. Proteins placed by automatic annotation (unreviewed entries).

Sub-pathway: D-glyceraldehyde 3-phosphate and beta-D-fructose 6-phosphate from D-ribose 5-phosphate and D-xylulose 5-phosphate (non-oxidative stage)
Step 2 of 3: transaldolase (EC 2.2.1.2). Genes: tal (VT52_023535, A0A1J4PVJ7), tal (VT52_015890, A0A1J4Q0M3)
  D-sedoheptulose 7-phosphate + D-glyceraldehyde 3-phosphate = D-erythrose 4-phosphate + beta-D-fructose 6-phosphate [RHEA:17053]

Sub-pathway: D-ribulose 5-phosphate from D-glucose 6-phosphate (oxidative stage)
Step 1 of 3: glucose-6-phosphate dehydrogenase (NADP(+)) (EC 1.1.1.49); glucose-6-phosphate dehydrogenase [NAD(P)(+)] (EC 1.1.1.363). Genes: zwf (VT52_023530, A0A1J4PW69), zwf (VT52_027260, A0A1J4PXA7), zwf (VT52_018615, A0A1J4Q0E5), zwf (VT52_015895, A0A1J4Q2C1)
  D-glucose 6-phosphate + NADP(+) = 6-phospho-D-glucono-1,5-lactone + NADPH + H(+) [RHEA:15841]
Step 2 of 3: 6-phosphogluconolactonase (EC 3.1.1.31). Genes: pgl (VT52_015905, A0A1J4Q2V3)
  6-phospho-D-glucono-1,5-lactone + H2O = 6-phospho-D-gluconate + H(+) [RHEA:12556]
Step 3 of 3: phosphogluconate dehydrogenase (NADP(+)-dependent, decarboxylating) (EC 1.1.1.44). Genes: VT52_002080 (A0A1J4Q8A6)
  6-phospho-D-gluconate + NADP(+) = D-ribulose 5-phosphate + CO2 + NADPH [RHEA:10116]
